Pathway: Glycosaminoglycan biosynthesis - keratan sulfate - Mirounga leonina (Southern elephant seal)
KEGG pathway mlx00533
Organism: Mirounga leonina (Southern elephant seal) (Eukaryotes > Animals > Mammals > Carnivora)
The steps and any description are KEGG's general ones. This genome's genes are matched to them by orthology.
Class: Metabolism > Glycan biosynthesis and metabolism

Keratan sulfate (KS) is a glycosaminoglycan with the basic disaccharide unit of N-acetyllactosamine, Gal(b1-4)GlcNAc(b1-3), with sulfate esters at C-6 of GlcNAc and Gal residues. There are two types of KS distinguished by the protein linkage: type I for N-linked via the N-glycan core structure and type II for O-linked via the O-glycan core 2 structure.

Genes:
  FUT8 (118002345): alpha-(1,6)-fucosyltransferase [K00717; EC 2.4.1.68]
  B3GNT2 (118008075): N-acetyllactosaminide beta-1,3-N-acetylglucosaminyltransferase [K00741; EC 2.4.1.149]
  ST3GAL1 (118015233): beta-galactoside alpha-2,3-sialyltransferase (sialyltransferase 4A) [K00780; EC 2.4.3.2, 2.4.3.4]
  ST3GAL3 (118019518): CMP-N-acetylneuraminate-beta-1,4-galactoside alpha-2,3-sialyltransferase isoform X1 [K00781; EC 2.4.3.6]
  CHST1 (118015796): keratan sulfate 6-sulfotransferase 1 [K01022; EC 2.8.2.21]
  ST3GAL2 (118023583): beta-galactoside alpha-2,3-sialyltransferase (sialyltransferase 4B) [K03368; EC 2.4.3.2, 2.4.3.4]
  CHST2 (118004770): carbohydrate 6-sulfotransferase 2 [K04745; EC 2.8.2.-]
  CHST4 (118023862): carbohydrate 6-sulfotransferase 4 [K04746; EC 2.8.2.-]
  B4GALT1 (118018025): beta-1,4-galactosyltransferase 1 isoform X1 [K07966; EC 2.4.1.22, 2.4.1.90, 2.4.1.38, 2.4.1.-]
  B4GALT2 (118019513): beta-1,4-galactosyltransferase 2 isoform X1 [K07967; EC 2.4.1.22, 2.4.1.90, 2.4.1.38, 2.4.1.-]
  B4GALT3 (118014013): beta-1,4-galactosyltransferase 3 isoform X1 [K07968; EC 2.4.1.90, 2.4.1.38, 2.4.1.-]
  B4GALT4 (118007075): beta-1,4-galactosyltransferase 4 [K07969; EC 2.4.1.90, 2.4.1.275, 2.4.1.-]
  B3GNT7 (118012626): beta-1,3-N-acetylglucosaminyltransferase 7 [K09664; EC 2.4.1.-]
  118023559: carbohydrate 6-sulfotransferase 6 [K09671; EC 2.8.2.-]
